# Galactose metabolism - Pristimantibacillus lignocellulolyticus
KEGG pathway plig00052
Organism: Pristimantibacillus lignocellulolyticus (Prokaryotes > Bacteria > Bacilli > Pristimantibacillus)
Derived from the reference map by orthology, which does not show that the pathway is active here.
Class: Metabolism > Carbohydrate metabolism

## Galactose degradation, Leloir pathway, galactose => alpha-D-glucose-1P (module M00632, complete in this genome)
(1) D-Galactose <=> alpha-D-Galactose (R10619, EC 5.1.3.3). Catalysed by aldose 1-epimerase: NAG76_01250.
(2) alpha-D-Galactose => alpha-D-Galactose 1-phosphate. ATP + alpha-D-Galactose <=> ADP + alpha-D-Galactose 1-phosphate (R01092, EC 2.7.1.6). Catalysed by galactokinase: NAG76_10535.
(3) alpha-D-Galactose 1-phosphate + UDP-glucose <=> UDP-alpha-D-galactose + D-Glucose 1-phosphate. UDP-glucose + alpha-D-Galactose 1-phosphate <=> D-Glucose 1-phosphate + UDP-alpha-D-galactose (R00955, EC 2.7.7.12). Catalysed by UDPglucose--hexose-1-phosphate uridylyltransferase: NAG76_10545.
(4) UDP-alpha-D-galactose <=> UDP-glucose. UDP-glucose <=> UDP-alpha-D-galactose (R00291, EC 5.1.3.2). Catalysed by UDP-glucose 4-epimerase: NAG76_03630, galE (NAG76_10540).

## Further reactions
  D-Tagatose 6-phosphate <=> D-Tagatose 1,6-bisphosphate. D-Tagatose 6-phosphate + ATP <=> D-Tagatose 1,6-bisphosphate + ADP (R03236, EC 2.7.1.11). Catalysed by 6-phosphofructokinase 1: pfkA (NAG76_21695).
  D-Tagatose 6-phosphate <=> D-Tagatose 1,6-bisphosphate. CTP + D-Tagatose 6-phosphate <=> CDP + D-Tagatose 1,6-bisphosphate (R03237, EC 2.7.1.11). Catalysed by 6-phosphofructokinase 1: pfkA.
  D-Tagatose 6-phosphate <=> D-Tagatose 1,6-bisphosphate. UTP + D-Tagatose 6-phosphate <=> UDP + D-Tagatose 1,6-bisphosphate (R03238, EC 2.7.1.11). Catalysed by 6-phosphofructokinase 1: pfkA.
  D-Tagatose 6-phosphate <=> D-Tagatose 1,6-bisphosphate. ITP + D-Tagatose 6-phosphate <=> IDP + D-Tagatose 1,6-bisphosphate (R03239, EC 2.7.1.11). Catalysed by 6-phosphofructokinase 1: pfkA.
  D-Galactose <=> D-Tagatose (R13545, EC 5.3.1.4). Catalysed by L-arabinose isomerase: araA (NAG76_06400).
  Lactose => alpha-D-Glucose + D-Galactose. Lactose + H2O <=> alpha-D-Glucose + D-Galactose (R01678, EC 3.2.1.23). Catalysed by beta-galactosidase: NAG76_03130, NAG76_04955, NAG76_19960.
  alpha-D-Glucose <=> alpha-D-Glucose 6-phosphate. ATP + alpha-D-Glucose <=> ADP + alpha-D-Glucose 6-phosphate (R01786, EC 2.7.1.2). Catalysed by glucokinase: NAG76_04430, NAG76_11195, NAG76_11245.
  Galactan => D-Galactose. Galactan + H2O <=> D-Galactose + Galactan (R01105, EC 3.2.1.23). Catalysed by beta-galactosidase: NAG76_03130, NAG76_04955, NAG76_19960; beta-galactosidase: NAG76_02555, NAG76_05000, NAG76_06085, NAG76_10965, NAG76_21805.
  alpha-D-Galactosyl-(1->3)-1D-myo-inositol <=> D-Galactose + myo-Inositol. alpha-D-Galactosyl-(1->3)-1D-myo-inositol + H2O <=> myo-Inositol + D-Galactose (R01194, EC 3.2.1.22). Catalysed by alpha-galactosidase: NAG76_17075; alpha-galactosidase: NAG76_11550, NAG76_14855.
  Raffinose => Sucrose. Raffinose + H2O <=> D-Galactose + Sucrose (R01103, EC 3.2.1.22). Catalysed by alpha-galactosidase: NAG76_17075; alpha-galactosidase: NAG76_11550, NAG76_14855.
  Sucrose => D-Glucose + D-Fructose. Sucrose + H2O <=> D-Fructose + D-Glucose (R00801, EC 3.2.1.20). Catalysed by alpha-glucosidase: NAG76_05980, NAG76_08670.
  Melibiose => D-Galactose + D-Glucose. Melibiose + H2O <=> D-Galactose + D-Glucose (R01101, EC 3.2.1.22). Catalysed by alpha-galactosidase: NAG76_17075; alpha-galactosidase: NAG76_11550, NAG76_14855.
  Stachyose => D-Galactose + Raffinose. Stachyose + H2O <=> Raffinose + D-Galactose (R03634, EC 3.2.1.22). Catalysed by alpha-galactosidase: NAG76_17075; alpha-galactosidase: NAG76_11550, NAG76_14855.
  D-Gal alpha 1->6D-Gal alpha 1->6D-Glucose => Melibiose + D-Galactose. D-Gal alpha 1->6D-Gal alpha 1->6D-Glucose + H2O <=> D-Galactose + Melibiose (R05549, EC 3.2.1.22). Catalysed by alpha-galactosidase: NAG76_17075; alpha-galactosidase: NAG76_11550, NAG76_14855.
  D-Glucose 1-phosphate <=> UDP-glucose. UTP + D-Glucose 1-phosphate <=> Diphosphate + UDP-glucose (R00289, EC 2.7.7.9). Catalysed by UTP--glucose-1-phosphate uridylyltransferase: galU (NAG76_11510), galU (NAG76_19580).
  D-Glucose 1-phosphate <=> alpha-D-Glucose 6-phosphate (R00959, EC 5.4.2.2). Catalysed by phosphoglucomutase: NAG76_07535.
  3-beta-D-Galactosyl-sn-glycerol <=> Glycerol + D-Galactose. 3-beta-D-Galactosyl-sn-glycerol + H2O <=> D-Galactose + Glycerol (R01104, EC 3.2.1.22). Catalysed by alpha-galactosidase: NAG76_17075; alpha-galactosidase: NAG76_11550, NAG76_14855.
  Epimelibiose <=> D-Mannose + D-Galactose. Epimelibiose + H2O <=> D-Mannose + D-Galactose (R01329, EC 3.2.1.22). Catalysed by alpha-galactosidase: NAG76_17075; alpha-galactosidase: NAG76_11550, NAG76_14855.
  Melibiitol <=> D-Sorbitol + D-Galactose. Melibiitol + H2O <=> D-Sorbitol + D-Galactose (R02926, EC 3.2.1.22). Catalysed by alpha-galactosidase: NAG76_17075; alpha-galactosidase: NAG76_11550, NAG76_14855.

## Modules complete in this genome
  Galactose degradation, Leloir pathway, galactose => alpha-D-glucose-1P (M00632)
  UDP-Gal biosynthesis, Gal => UDP-Gal (M00554)
